EMBL GEMs Lihuaxuella thermophila DSM 46701: Arginine and proline metabolism
Organism: Lihuaxuella thermophila DSM 46701
31 reactions and 37 genes.
The model file names no subsystems; reactions are grouped by the subsystem or pathway that their identifiers have in BiGG, VMH, KEGG or MetaCyc, so a group may be only a fragment of its pathway.

reaction | equation | compartment | EC | gene rule | PMID
ADMDC: Adenosylmethionine decarboxylase | S-Adenosyl-L-methionine + H+ -> S-Adenosylmethioninamine + CO2 | cytosol | 4.1.1.50 | WP_089965816.1 | -
SPMS: Spermidine synthase | S-Adenosylmethioninamine + Putrescine -> 5-Methylthioadenosine + H+ + Spermidine | cytosol | 2.5.1.16 | WP_089965455.1 or WP_089966433.1 | -
MTAN: Methylthioadenosine nucleosidase | 5-Methylthioadenosine + H2O -> 5-Methylthio-D-ribose + Adenine | cytosol | 3.2.2.9 | WP_089964452.1 | -
MTRK: 5-methylthioribose kinase | 5-Methylthio-D-ribose + ATP -> ADP + H+ + 5-Methylthio-5-deoxy-D-ribose 1-phosphate | cytosol | 2.7.1.100 | WP_089973102.1 | -
MTRI: 5-methylthioribose-1-phosphate isomerase | 5-Methylthio-5-deoxy-D-ribose 1-phosphate <-> 5-Methylthio-5-deoxy-D-ribulose 1-phosphate | cytosol | 5.3.1.23 | WP_089973100.1 | -
MDRPD: 5-Methylthio-5-deoxy-D-ribulose 1-phosphate dehydratase | 5-Methylthio-5-deoxy-D-ribulose 1-phosphate -> H2O + 2,3-diketo-5-methylthio-1-phosphopentane | cytosol | 4.2.1.109 | WP_089973108.1 | -
AMPTASEPG: Aminopeptidase (pro-gly) | H2O + L-Prolinylglycine -> Glycine + L-Proline | cytosol | - | WP_089966873.1 | -
CBPS: Carbamoyl-phosphate synthase (glutamine-hydrolysing) | 2 ATP + L-Glutamine + H2O + Bicarbonate -> 2 ADP + Carbamoyl phosphate + L-Glutamate + 2 H+ + Phosphate | cytosol | 6.3.5.5 | WP_089967497.1 and WP_089967500.1 | -
OCBT: Ornithine carbamoyltransferase | Carbamoyl phosphate + Ornithine <-> L-Citrulline + H+ + Phosphate | cytosol | 2.1.3.3 | WP_089966812.1 | -
ARGSS: Argininosuccinate synthase | L-Aspartate + ATP + L-Citrulline -> AMP + N(omega)-(L-Arginino)succinate + H+ + Diphosphate | cytosol | 6.3.4.5 | WP_089970207.1 | -
ARGSL: Argininosuccinate lyase | N(omega)-(L-Arginino)succinate <-> L-Arginine + Fumarate | cytosol | 4.3.2.1 | WP_089966301.1 or WP_089970211.1 | -
ARGDC: Arginine decarboxylase | L-Arginine + H+ -> Agmatine + CO2 | cytosol | 4.1.1.19 | WP_089966871.1 or WP_089971881.1 | -
AGMT: Agmatinase | Agmatine + H2O -> Putrescine + Urea | cytosol | 3.5.3.11 | WP_089965101.1 | -
PTRCTA: Putrescine Transaminase | 2-Oxoglutarate + Putrescine -> 4-Aminobutanal + L-Glutamate | cytosol | 2.6.1.82 | - | -
ABUTD: Aminobutyraldehyde dehydrogenase | 4-Aminobutanal + H2O + NAD+ -> 4-Aminobutanoate + 2 H+ + NADH | cytosol | 1.2.1.3 | WP_089964561.1 or WP_089970709.1 | -
ABTA: 4-aminobutyrate transaminase | 4-Aminobutanoate + 2-Oxoglutarate -> L-Glutamate + Succinic semialdehyde | cytosol | 2.6.1.19 | WP_089967101.1 or WP_089972263.1 | -
ACGS: N-acetylglutamate synthase | Acetyl-CoA + L-Glutamate -> N-Acetyl-L-glutamate + CoA + H+ | cytosol | 2.3.1.1 | WP_089964784.1 or WP_089972722.1 | -
ACGK: Acetylglutamate kinase | N-Acetyl-L-glutamate + ATP -> N-Acetyl-L-glutamyl 5-phosphate + ADP | cytosol | 2.7.2.8 | WP_089965427.1 | -
AGPR: N-acetyl-g-glutamyl-phosphate reductase | N-Acetyl-L-glutamate 5-semialdehyde + NADP+ + Phosphate <-> N-Acetyl-L-glutamyl 5-phosphate + H+ + NADPH | cytosol | 1.2.1.38 | WP_089964786.1 | -
ACOTA: Acetylornithine transaminase | N2-Acetyl-L-ornithine + 2-Oxoglutarate <-> N-Acetyl-L-glutamate 5-semialdehyde + L-Glutamate | cytosol | 2.6.1.11 | WP_089964783.1 or WP_089972546.1 | -
GLU5K: Glutamate 5-kinase | ATP + L-Glutamate -> ADP + L-Glutamate 5-phosphate | cytosol | 2.7.2.11 | WP_089969832.1 | -
G5SD: Glutamate-5-semialdehyde dehydrogenase | L-Glutamate 5-phosphate + H+ + NADPH -> L-Glutamate 5-semialdehyde + NADP+ + Phosphate | cytosol | 1.2.1.41 | WP_089969834.1 | -
G5SADs: L-glutamate 5-semialdehyde dehydratase (spontaneous) | L-Glutamate 5-semialdehyde -> 1-Pyrroline-5-carboxylate + H+ + H2O | cytosol | - | none (spontaneous) | -
P5CD: 1-pyrroline-5-carboxylate dehydrogenase | 1-Pyrroline-5-carboxylate + 2 H2O + NAD+ -> L-Glutamate + H+ + NADH | cytosol | 1.5.1.12 | WP_089966022.1 | -
UNK3: 2-keto-4-methylthiobutyrate transamination | L-Glutamate + 2-keto-4-methylthiobutyrate -> 2-Oxoglutarate + L-Methionine | cytosol | 2.6.1.5, 2.6.1.57 | WP_089971156.1 | -
ORNTA: Ornithine transaminase | 2-Oxoglutarate + Ornithine -> L-Glutamate + L-Glutamate 5-semialdehyde | cytosol | 2.6.1.13 | WP_089966595.1 or WP_089972546.1 | -
P5CR: Pyrroline-5-carboxylate reductase | 1-Pyrroline-5-carboxylate + 2 H+ + NADPH -> NADP+ + L-Proline | cytosol | 1.5.1.2 | WP_089966591.1 or WP_089972850.1 | -
SSALx: Succinate-semialdehyde dehydrogenase (NAD) | H2O + NAD+ + Succinic semialdehyde -> 2 H+ + NADH + Succinate | cytosol | 1.2.1.24 | WP_089964632.1 or WP_089969663.1 or WP_089970709.1 | -
SSALy: Succinate-semialdehyde dehydrogenase (NADP) | H2O + NADP+ + Succinic semialdehyde -> 2 H+ + NADPH + Succinate | cytosol | 1.2.1.79 | WP_089964632.1 or WP_089970709.1 | -
ORNCD: Ornithine cyclodeaminase | Ornithine -> Ammonium + L-Proline | cytosol | 4.3.1.12 | WP_089966726.1 | -
ORNDC: Ornithine Decarboxylase | H+ + Ornithine -> CO2 + Putrescine | cytosol | 4.1.1.17 | WP_089971881.1 | -